Target: Aldh8a1
Organism: Mus musculus (translated from human by orthology)
Identifier: Q8BH00
Protein name: 2-aminomuconic semialdehyde dehydrogenase

Regulation collected from pathway and interaction resources:
Ar (Androgen receptor) regulates transcription of Aldh8a1 [HTRIdb; PMID 20610535]